Protoporphyrin-IX biosynthesis in Nonomuraea wenchangensis

Class: Porphyrin-containing compound metabolism. Proteins placed by automatic annotation (unreviewed entries).

Sub-pathway: 5-aminolevulinate from L-glutamyl-tRNA(Glu)
Step 1 of 2: glutamyl-tRNA reductase (EC 1.2.1.70). Genes: hemA (SAMN05421811_117116, A0A1I0LJS3)
  (S)-4-amino-5-oxopentanoate + tRNA(Glu) + NADP(+) = L-glutamyl-tRNA(Glu) + NADPH + H(+) [RHEA:12344]
Step 2 of 2: glutamate-1-semialdehyde 2,1-aminomutase (EC 5.4.3.8). Genes: hemL (SAMN05421811_117111, A0A1I0LI45)
  (S)-4-amino-5-oxopentanoate = 5-aminolevulinate [RHEA:14265]

Sub-pathway: coproporphyrinogen-III from 5-aminolevulinate
Step 1 of 4: porphobilinogen synthase (EC 4.2.1.24). Genes: SAMN05421811_117113 (A0A1I0LI54)
  2 5-aminolevulinate = porphobilinogen + 2 H2O + H(+) [RHEA:24064]
Step 4 of 4: uroporphyrinogen decarboxylase (EC 4.1.1.37). Genes: hemE (SAMN05421811_10597, A0A1I0IR50)
  uroporphyrinogen III + 4 H(+) = coproporphyrinogen III + 4 CO2 [RHEA:19865]
